IMP biosynthesis via salvage pathway in Leisingera methylohalidivorans DSM 14336

Class: Purine metabolism. Proteins placed by automatic annotation (unreviewed entries).

Sub-pathway: IMP from hypoxanthine
Step 1 of 1: hypoxanthine phosphoribosyltransferase (EC 2.4.2.8). Genes: METH_09955 (V9VSF4)
  GMP + diphosphate = guanine + 5-phospho-alpha-D-ribose 1-diphosphate [RHEA:25424]
  IMP + diphosphate = hypoxanthine + 5-phospho-alpha-D-ribose 1-diphosphate [RHEA:17973]
